(R)-mevalonate biosynthesis in Sclerurus mexicanus

Class: Metabolic intermediate biosynthesis. Proteins placed by automatic annotation (unreviewed entries).

Sub-pathway: (R)-mevalonate from acetyl-CoA
Step 2 of 3: hydroxymethylglutaryl-CoA synthase (EC 2.3.3.10). Genes: Hmgcs2 (SCLMEX_R09299, A0A7K8W8J2), Hmgcs1_0 (SCLMEX_R07419, A0A7K8WF63), Hmgcs1_1 (SCLMEX_R14579, A0A7K8WNY9)
  acetoacetyl-CoA + acetyl-CoA + H2O = (3S)-3-hydroxy-3-methylglutaryl-CoA + CoA + H(+) [RHEA:10188]
Step 3 of 3: hydroxymethylglutaryl-CoA reductase (NADPH) (EC 1.1.1.34). Genes: Hmgcr (SCLMEX_R10287, A0A7K8WG99)
  (R)-mevalonate + 2 NADP(+) + CoA = (3S)-3-hydroxy-3-methylglutaryl-CoA + 2 NADPH + 2 H(+) [RHEA:15989]
